UMP biosynthesis via salvage pathway in Legionella wadsworthii

Class: Pyrimidine metabolism. Proteins placed by automatic annotation (unreviewed entries).

Sub-pathway: UMP from uracil
Step 1 of 1: uracil phosphoribosyltransferase (EC 2.4.2.9). Genes: upp (NCTC11532_02295, A0A378LUU4)
  UMP + diphosphate = 5-phospho-alpha-D-ribose 1-diphosphate + uracil [RHEA:13017]

Sub-pathway: UMP from uridine
Step 1 of 1: uridine/cytidine kinase (EC 2.7.1.48). Genes: udk_2 (NCTC11532_01075, A0A378LSR5)
  cytidine + ATP = CMP + ADP + H(+) [RHEA:24674]
  uridine + ATP = UMP + ADP + H(+) [RHEA:16825]
